# OPUNC03G32650 targets

Organism: Oryza punctata
Source: PlantRegMap
Method: promoter scan with the factor's binding motif, no further support

Genes with the motif in their promoter (379):
EPlOPUG00000000059 EPlOPUG00000000062 EPlOPUG00000000196 EPlOPUG00000000338 EPlOPUG00000000445 EPlOPUG00000000454 EPlOPUG00000000458 EPlOPUG00000000505 EPlOPUG00000000598 EPlOPUG00000000599 EPlOPUG00000000774 EPlOPUG00000000932 EPlOPUG00000001111 EPlOPUG00000001190 EPlOPUG00000001191 EPlOPUG00000001372 EPlOPUG00000001394 EPlOPUG00000001616 EPlOPUG00000001617 EPlOPUG00000001779 EPlOPUG00000001811 EPlOPUG00000001899 EPlOPUG00000002000 EPlOPUG00000002069 EPlOPUG00000002119
EPlOPUG00000002132 EPlOPUG00000002293 EPlOPUG00000002301 EPlOPUG00000002463 EPlOPUG00000002644 EPlOPUG00000002648 EPlOPUG00000002861 EPlOPUG00000002939 EPlOPUG00000002975 EPlOPUG00000003091 EPlOPUG00000003263 EPlOPUG00000003389 EPlOPUG00000003575 EPlOPUG00000003818 EPlOPUG00000003878 EPlOPUG00000003948 EPlOPUG00000003987 EPlOPUG00000004246 EPlOPUG00000004364 EPlOPUG00000004498 EPlOPUG00000004729 EPlOPUG00000004731 EPlOPUG00000004733 EPlOPUG00000004790 EPlOPUG00000004875
EPlOPUG00000004966 EPlOPUG00000005017 EPlOPUG00000005110 EPlOPUG00000005142 EPlOPUG00000005149 EPlOPUG00000005201 NBP35 OPUNC01G02180 OPUNC01G03490 OPUNC01G03640 OPUNC01G04140 OPUNC01G04370 OPUNC01G04410 OPUNC01G05580 OPUNC01G06860 OPUNC01G07120 OPUNC01G07500 OPUNC01G07530 OPUNC01G08200 OPUNC01G10060 OPUNC01G10990 OPUNC01G11480 OPUNC01G12360 OPUNC01G14320 OPUNC01G15340
OPUNC01G15380 OPUNC01G16180 OPUNC01G18260 OPUNC01G20080 OPUNC01G20210 OPUNC01G22290 OPUNC01G22700 OPUNC01G23750 OPUNC01G23920 OPUNC01G24720 OPUNC01G26480 OPUNC01G27640 OPUNC01G27960 OPUNC01G28260 OPUNC01G28750 OPUNC01G29280 OPUNC01G29390 OPUNC01G29900 OPUNC01G30000 OPUNC01G30090 OPUNC01G32780 OPUNC01G32790 OPUNC01G33150 OPUNC01G33420 OPUNC01G34180
OPUNC01G35480 OPUNC01G37580 OPUNC01G37800 OPUNC01G38320 OPUNC01G38500 OPUNC01G40210 OPUNC01G40260 OPUNC01G41780 OPUNC01G43140 OPUNC01G44860 OPUNC02G00700 OPUNC02G00710 OPUNC02G01410 OPUNC02G01950 OPUNC02G03400 OPUNC02G03530 OPUNC02G05420 OPUNC02G05790 OPUNC02G05830 OPUNC02G06050 OPUNC02G06640 OPUNC02G07030 OPUNC02G08280 OPUNC02G10750 OPUNC02G14400
OPUNC02G15880 OPUNC02G16250 OPUNC02G17980 OPUNC02G19780 OPUNC02G22980 OPUNC02G23190 OPUNC02G23340 OPUNC02G24890 OPUNC02G24920 OPUNC02G25400 OPUNC02G26320 OPUNC02G26810 OPUNC02G28310 OPUNC02G28320 OPUNC02G29410 OPUNC02G29600 OPUNC02G30820 OPUNC02G31260 OPUNC02G32670 OPUNC02G33090 OPUNC02G33810 OPUNC02G33970 OPUNC02G34960 OPUNC03G02530 OPUNC03G03840
OPUNC03G03880 OPUNC03G04450 OPUNC03G05370 OPUNC03G05540 OPUNC03G05550 OPUNC03G05710 OPUNC03G06790 OPUNC03G06900 OPUNC03G07920 OPUNC03G08110 OPUNC03G11830 OPUNC03G13000 OPUNC03G13230 OPUNC03G13880 OPUNC03G14970 OPUNC03G15980 OPUNC03G17510 OPUNC03G18390 OPUNC03G19830 OPUNC03G19850 OPUNC03G20290 OPUNC03G20660 OPUNC03G21360 OPUNC03G21650 OPUNC03G23800
OPUNC03G25170 OPUNC03G26250 OPUNC03G26420 OPUNC03G28260 OPUNC03G30930 OPUNC03G31310 OPUNC03G32350 OPUNC03G32860 OPUNC03G33070 OPUNC03G34270 OPUNC03G35000 OPUNC04G00410 OPUNC04G00570 OPUNC04G01340 OPUNC04G02590 OPUNC04G03990 OPUNC04G05790 OPUNC04G06340 OPUNC04G06870 OPUNC04G07600 OPUNC04G07830 OPUNC04G12410 OPUNC04G12960 OPUNC04G14830 OPUNC04G15110
OPUNC04G17140 OPUNC04G17520 OPUNC04G18190 OPUNC04G19530 OPUNC04G19550 OPUNC04G21020 OPUNC04G22120 OPUNC04G22160 OPUNC04G22690 OPUNC04G24770 OPUNC04G24880 OPUNC04G26330 OPUNC04G27080 OPUNC04G27510 OPUNC04G27560 OPUNC04G27650 OPUNC05G01860 OPUNC05G02320 OPUNC05G02330 OPUNC05G03520 OPUNC05G04600 OPUNC05G05240 OPUNC05G06420 OPUNC05G06740 OPUNC05G09470
OPUNC05G14290 OPUNC05G14720 OPUNC05G14850 OPUNC05G14980 OPUNC05G15640 OPUNC05G15960 OPUNC05G16490 OPUNC05G18160 OPUNC05G18390 OPUNC05G18500 OPUNC05G20740 OPUNC05G20810 OPUNC05G22680 OPUNC05G24450 OPUNC05G24850 OPUNC05G25470 OPUNC06G00710 OPUNC06G00780 OPUNC06G01690 OPUNC06G02350 OPUNC06G04380 OPUNC06G05130 OPUNC06G05600 OPUNC06G06730 OPUNC06G07240
OPUNC06G08220 OPUNC06G08540 OPUNC06G09830 OPUNC06G11150 OPUNC06G17650 OPUNC06G18100 OPUNC06G19180 OPUNC06G19530 OPUNC06G20720 OPUNC06G24260 OPUNC06G24460 OPUNC07G01260 OPUNC07G01270 OPUNC07G03040 OPUNC07G03650 OPUNC07G03760 OPUNC07G04130 OPUNC07G06360 OPUNC07G09350 OPUNC07G09860 OPUNC07G09870 OPUNC07G10030 OPUNC07G11680 OPUNC07G16590 OPUNC07G16670
OPUNC07G16920 OPUNC07G17920 OPUNC07G18120 OPUNC07G18810 OPUNC07G19940 OPUNC07G21110 OPUNC07G21340 OPUNC07G22320 OPUNC07G23350 OPUNC07G23670 OPUNC07G24000 OPUNC07G24980 OPUNC07G25750 OPUNC08G01050 OPUNC08G03960 OPUNC08G04370 OPUNC08G04760 OPUNC08G05090 OPUNC08G06510 OPUNC08G07380 OPUNC08G07510 OPUNC08G07520 OPUNC08G07880 OPUNC08G08870 OPUNC08G11560
OPUNC08G11570 OPUNC08G13230 OPUNC08G14690 OPUNC08G14710 OPUNC08G15930 OPUNC08G16500 OPUNC08G18620 OPUNC08G18990 OPUNC08G20180 OPUNC08G20690 OPUNC08G20890 OPUNC08G21610 OPUNC09G00520 OPUNC09G07140 OPUNC09G08310 OPUNC09G08320 OPUNC09G08890 OPUNC09G08900 OPUNC09G09730 OPUNC09G09850 OPUNC09G11010 OPUNC09G12280 OPUNC09G12290 OPUNC09G16530 OPUNC10G01180
OPUNC10G01830 OPUNC10G02230 OPUNC10G02240 OPUNC10G02880 OPUNC10G05420 OPUNC10G05830 OPUNC10G07070 OPUNC10G07740 OPUNC10G09010 OPUNC10G09540 OPUNC10G11490 OPUNC10G11700 OPUNC10G11920 OPUNC10G14540 OPUNC10G14740 OPUNC10G16360 OPUNC10G16440 OPUNC10G17010 OPUNC10G18120 OPUNC11G02190 OPUNC11G02600 OPUNC11G02770 OPUNC11G03260 OPUNC11G03620 OPUNC11G03640
OPUNC11G03870 OPUNC11G04950 OPUNC11G06540 OPUNC11G07890 OPUNC11G08130 OPUNC11G08310 OPUNC11G11050 OPUNC11G11490 OPUNC11G12230 OPUNC11G12500 OPUNC11G13000 OPUNC11G16130 OPUNC11G16700 OPUNC12G01150 OPUNC12G02270 OPUNC12G03390 OPUNC12G05190 OPUNC12G05610 OPUNC12G06290 OPUNC12G06390 OPUNC12G08400 OPUNC12G09900 OPUNC12G11870 OPUNC12G12350 OPUNC12G13800
OPUNC12G13820 OPUNC12G14260 OPUNC12G15840 P15
